A KEGG organism pathway
Organism: Kluyvera intermedia (Prokaryotes > Bacteria > Enterobacteria > Kluyvera)
Derived from the reference map by orthology, which does not show that the pathway is active here.

Reaction sequence 1 (genes listed for only part of it):
1) Sulfur-carrier protein => Adenylyl-[sulfur-carrier protein]. Sulfur-carrier protein + ATP <=> Adenylyl-[sulfur-carrier protein] + Diphosphate (R07459, EC 2.7.7.73). Catalysed by sulfur carrier protein ThiS adenylyltransferase: thiF_1 (NCTC12125_03512).
2) Adenylyl-[sulfur-carrier protein] => Thiocarboxy-[sulfur-carrier protein]. [Enzyme]-S-sulfanylcysteine + Adenylyl-[sulfur-carrier protein] + Reduced acceptor <=> AMP + Thiocarboxy-[sulfur-carrier protein] + [Enzyme]-cysteine + Acceptor (R07461, EC 2.8.1.4). Catalysed by tRNA uracil 4-sulfurtransferase: thiI (NCTC12125_02610).
3) New starting compound: L-Tyrosine => Iminoglycine. L-Tyrosine + S-Adenosyl-L-methionine + Reduced acceptor <=> Iminoglycine + 4-Cresol + 5'-Deoxyadenosine + L-Methionine + Acceptor (R10246, EC 4.1.99.19). Catalysed by 2-iminoacetate synthase: thiH (NCTC12125_03515).
4) 1-Deoxy-D-xylulose 5-phosphate + Iminoglycine + Thiocarboxy-[sulfur-carrier protein] => 2-[(2R,5Z)-2-Carboxy-4-methylthiazol-5(2H)-ylidene]ethyl phosphate. 1-Deoxy-D-xylulose 5-phosphate + Iminoglycine + Thiocarboxy-[sulfur-carrier protein] <=> 2-[(2R,5Z)-2-Carboxy-4-methylthiazol-5(2H)-ylidene]ethyl phosphate + Sulfur-carrier protein + 2 H2O (R10247, EC 2.8.1.10). Catalysed by thiazole synthase: thiG (NCTC12125_03514).
5) 2-[(2R,5Z)-2-Carboxy-4-methylthiazol-5(2H)-ylidene]ethyl phosphate => 2-(2-Carboxy-4-methylthiazol-5-yl)ethyl phosphate. Reaction R09977. No gene is listed for this step.
6) New starting compound: Aminoimidazole ribotide => 4-Amino-2-methyl-5-(phosphooxymethyl)pyrimidine. Aminoimidazole ribotide + S-Adenosyl-L-methionine <=> 4-Amino-2-methyl-5-(phosphooxymethyl)pyrimidine + 5'-Deoxyadenosine + L-Methionine + Formate + CO (R03472, EC 4.1.99.17). Catalysed by phosphomethylpyrimidine synthase: thiC (NCTC12125_03509).
7) 4-Amino-2-methyl-5-(phosphooxymethyl)pyrimidine => 4-Amino-5-hydroxymethyl-2-methylpyrimidine diphosphate. ATP + 4-Amino-2-methyl-5-(phosphooxymethyl)pyrimidine <=> ADP + 4-Amino-5-hydroxymethyl-2-methylpyrimidine diphosphate (R04509, EC 2.7.4.7). Catalysed by hydroxymethylpyrimidine/phosphomethylpyrimidine kinase: thiD (NCTC12125_00562).
8) 4-Amino-5-hydroxymethyl-2-methylpyrimidine diphosphate + 2-(2-Carboxy-4-methylthiazol-5-yl)ethyl phosphate => Thiamin monophosphate. 4-Amino-5-hydroxymethyl-2-methylpyrimidine diphosphate + 2-(2-Carboxy-4-methylthiazol-5-yl)ethyl phosphate <=> Thiamin monophosphate + Diphosphate + CO2 (R10712, EC 2.5.1.3). Catalysed by thiamine-phosphate pyrophosphorylase: thiE_1 (NCTC12125_03510).
9) Thiamin monophosphate => Thiamin diphosphate. ATP + Thiamin monophosphate <=> ADP + Thiamin diphosphate (R00617, EC 2.7.4.16). Catalysed by thiamine-monophosphate kinase: thiL (NCTC12125_02617).

Reaction sequence 2:
1) 5-(2-Hydroxyethyl)-4-methylthiazole => 4-Methyl-5-(2-phosphooxyethyl)thiazole. ATP + 5-(2-Hydroxyethyl)-4-methylthiazole <=> ADP + 4-Methyl-5-(2-phosphooxyethyl)thiazole (R04448, EC 2.7.1.50). Catalysed by hydroxyethylthiazole kinase: thiM (NCTC12125_00561).
2) New starting compound: 4-Amino-5-hydroxymethyl-2-methylpyrimidine => 4-Amino-2-methyl-5-(phosphooxymethyl)pyrimidine. ATP + 4-Amino-5-hydroxymethyl-2-methylpyrimidine <=> ADP + 4-Amino-2-methyl-5-(phosphooxymethyl)pyrimidine (R03471, EC 2.7.1.49). Catalysed by hydroxymethylpyrimidine/phosphomethylpyrimidine kinase: thiD.
3) 4-Amino-2-methyl-5-(phosphooxymethyl)pyrimidine => 4-Amino-5-hydroxymethyl-2-methylpyrimidine diphosphate. Reaction R04509 (thiD), as in step 7 of reaction sequence 1.
4) 4-Amino-5-hydroxymethyl-2-methylpyrimidine diphosphate + 4-Methyl-5-(2-phosphooxyethyl)thiazole => Thiamin monophosphate. 4-Amino-5-hydroxymethyl-2-methylpyrimidine diphosphate + 4-Methyl-5-(2-phosphooxyethyl)thiazole <=> Diphosphate + Thiamin monophosphate (R03223, EC 2.5.1.3). Catalysed by thiamine-phosphate pyrophosphorylase: thiE_1.

Further reactions:
* Thiamin monophosphate => Thiamine. Thiamin monophosphate + H2O <=> Thiamine + Orthophosphate (R02135, EC 3.1.3.1, 3.1.3.100). Catalysed by alkaline phosphatase: phoA (NCTC12125_02668); ribosome biogenesis GTPase / thiamine phosphate phosphatase: rsgA (NCTC12125_03315).
* Thiamin diphosphate => Thiamin monophosphate. Thiamin diphosphate + H2O <=> Thiamin monophosphate + Orthophosphate (R00615, EC 3.6.1.-). Catalysed by ribosome biogenesis GTPase / thiamine phosphate phosphatase: rsgA.
* Thiamin diphosphate => Thiamin triphosphate. Thiamin diphosphate + ADP <=> Thiamin triphosphate + AMP (R11319, EC 2.7.4.3). Catalysed by adenylate kinase: adk (NCTC12125_02536).
* Thiamine => Thiamin monophosphate. ATP + Thiamine <=> ADP + Thiamin monophosphate (R02134, EC 2.7.1.89). Catalysed by thiamine kinase: thiK (NCTC12125_01534).
* D-Glyceraldehyde 3-phosphate + Pyruvate => 1-Deoxy-D-xylulose 5-phosphate. Pyruvate + D-Glyceraldehyde 3-phosphate <=> 1-Deoxy-D-xylulose 5-phosphate + CO2 (R05636, EC 2.2.1.7). Catalysed by 1-deoxy-D-xylulose-5-phosphate synthase: dxs_1 (NCTC12125_02613).
* [Enzyme]-cysteine + L-Cysteine => [Enzyme]-S-sulfanylcysteine. [Enzyme]-cysteine + L-Cysteine <=> [Enzyme]-S-sulfanylcysteine + L-Alanine (R07460, EC 2.8.1.7). Catalysed by cysteine desulfurase: iscS (NCTC12125_00186).

Name of this pathway: Thiamine metabolism - Kluyvera intermedia
KEGG pathway kie00730
Class: Metabolism > Metabolism of cofactors and vitamins

Modules complete in this genome:
* Thiamine biosynthesis, prokaryotes, AIR (+ DXP/tyrosine) => TMP/TPP (M00127)
* Thiamine salvage pathway, HMP/HET => TMP (M00899)
